# Ferrovibrio terrae K5

Carbohydrate-active enzymes of this genome, by CAZy family (locus or protein name [GenBank protein]).
Taxonomy ID: 2594003
Lineage: cellular organisms; Bacteria; Pseudomonadati; Pseudomonadota; Alphaproteobacteria; Rhodospirillales; Rhodospirillaceae; Ferrovibrio
Glycoside Hydrolases (GH) in 11 proteins; GlycosylTransferases (GT) in 40 proteins; Carbohydrate Esterases (CE) in 2 proteins; Carbohydrate-Binding Modules (CBM) in 2 proteins

GH3
  FNB15_16910 (NagZ) [QDO98844.1]
GH15
  FNB15_06065 [QDO96867.1]
GH17
  FNB15_12600 [QDO98058.1]
GH17+GT2
  FNB15_12595 [QDO99752.1]
GH23
  FNB15_20605 [QDO99521.1]
  FNB15_18960 [QDO99226.1]
  FNB15_17095 [QDO98878.1]
GH102
  FNB15_06315 [QDO96913.1]
GH103
  FNB15_18170 [QDO99076.1]
GH158
  FNB15_06675 [QDO96975.1]
GHnc
  FNB15_05010 [QDO96678.1]
GT1
  FNB15_20245 [QDO99458.1]
  FNB15_20265 [QDO99462.1]
GT2
  FNB15_18350 [QDO99111.1]
  FNB15_00880 [QDO99581.1]
  FNB15_04245 [QDO96532.1]
  FNB15_03130 (fragment) [QDO96331.1]
  FNB15_02905 [QDO96288.1]
  FNB15_03170 [QDO96339.1]
  FNB15_03090 [QDO96323.1]
  FNB15_03200 [QDO96345.1]
  FNB15_09450 [QDO97477.1]
  FNB15_03120 [QDO96329.1]
  FNB15_13650 (fragment) [QDO98251.1]
GT4
  FNB15_20255 [QDO99460.1]
  FNB15_20250 [QDO99459.1]
  FNB15_18980 [QDO99230.1]
  FNB15_02930 [QDO96293.1]
  FNB15_02980 [QDO96302.1]
  FNB15_09255 [QDO97441.1]
  FNB15_10790 [QDO97726.1]
  FNB15_02970 [QDO96300.1]
  FNB15_05735 (fragment) [QDO96806.1]
  FNB15_02965 [QDO96299.1]
GT9
  FNB15_13640 [QDO98249.1]
  FNB15_04240 [QDO96531.1]
GT19
  FNB15_17525 (LpxB) [QDO98959.1]
GT20
  FNB15_06060 (OtsA) [QDO96866.1]
GT28
  FNB15_13305 (MurG) [QDO98185.1]
GT30
  FNB15_10510 [QDO97675.1]
GT41
  FNB15_18305 [QDO99102.1]
  FNB15_06790 [QDO96997.1]
GT51
  FNB15_13805 [QDO98278.1]
  FNB15_00820 [QDO95910.1]
  FNB15_00710 (MtgA) [QDO95892.1]
GT119
  FNB15_00970 (RodA) [QDO95935.1]
  FNB15_13300 (FtsW) [QDO98184.1]
GTnc
  FNB15_14460 [QDO98401.1]
  FNB15_10760 [QDO97721.1]
GTnc+GTnc
  FNB15_10750 (fragment) [QDO97719.1]
CE4
  FNB15_09475 (PuuE) [QDO97481.1]
CE11
  FNB15_13340 [QDO99764.1]
CBM50
  FNB15_19760 [QDO99375.1]
CBM50+CBM50
  FNB15_16850 [QDO98837.1]